Organism: Sphingomonas montanisoli. Proteins placed by automatic annotation (unreviewed entries).

Sub-pathway: (R)-pantoate from 3-methyl-2-oxobutanoate
Step 1 of 2: 3-methyl-2-oxobutanoate hydroxymethyltransferase (EC 2.1.2.11). Genes: panB (FYJ91_06075, A0A5D9CAR0)
  (6R)-5,10-methylene-5,6,7,8-tetrahydrofolate + 3-methyl-2-oxobutanoate + H2O = 2-dehydropantoate + (6S)-5,6,7,8-tetrahydrofolate [RHEA:11824]

Sub-pathway: (R)-pantothenate from (R)-pantoate and beta-alanine
Step 1 of 1: pantoate--beta-alanine ligase (AMP-forming) (EC 6.3.2.1). Genes: panC (FYJ91_16100, A0A5D9C3M4)
  (R)-pantoate + beta-alanine + ATP = (R)-pantothenate + AMP + diphosphate + H(+) [RHEA:10912]

Pathway: (R)-pantothenate biosynthesis (cofactor biosynthesis) in Sphingomonas montanisoli.
